Pathway: Protein processing in endoplasmic reticulum - Ectothiorhodospiraceae bacterium BW-2
KEGG pathway ebx04141
Organism: Ectothiorhodospiraceae bacterium BW-2 (Prokaryotes > Bacteria > other Gammaproteobacteria > unclassified Ectothiorhodospiraceae)
The steps and any description are KEGG's general ones. This genome's genes are matched to them by orthology.
Only part of this genome's gene assignments is listed here.
Class: Genetic Information Processing > Folding, sorting and degradation

Genes
* htpG (D5085_16215): molecular chaperone HtpG [K04079]
